Dimethylallyl diphosphate biosynthesis in Streptomyces corynorhini

Class: Isoprenoid biosynthesis. Proteins placed by automatic annotation (unreviewed entries).

Sub-pathway: dimethylallyl diphosphate from (2E)-4-hydroxy-3-methylbutenyl diphosphate
Step 1 of 1: 4-hydroxy-3-methylbut-2-enyl diphosphate reductase (EC 1.17.7.4). Genes: ispH (DVH02_00105, A0A370BEH4)
  dimethylallyl diphosphate + 2 oxidized [2Fe-2S]-[ferredoxin] + H2O = (2E)-4-hydroxy-3-methylbut-2-enyl diphosphate + 2 reduced [2Fe-2S]-[ferredoxin] + 2 H(+) [RHEA:24825]
  isopentenyl diphosphate + 2 oxidized [2Fe-2S]-[ferredoxin] + H2O = (2E)-4-hydroxy-3-methylbut-2-enyl diphosphate + 2 reduced [2Fe-2S]-[ferredoxin] + 2 H(+) [RHEA:24488]

Sub-pathway: dimethylallyl diphosphate from isopentenyl diphosphate
Step 1 of 1: isopentenyl-diphosphate Delta-isomerase (EC 5.3.3.2). Genes: idi (DVH02_29525, A0A370AYL2)
  isopentenyl diphosphate = dimethylallyl diphosphate [RHEA:23284]
